Entner-Doudoroff pathway in Sphaerotilus hippei

Class: Carbohydrate metabolism. Proteins placed by automatic annotation (unreviewed entries).

Member: phosphogluconate dehydratase (EC 4.2.1.12). Genes: edd (C7444_10246, A0A318HF80)
  6-phospho-D-gluconate = 2-dehydro-3-deoxy-6-phospho-D-gluconate + H2O [RHEA:17277]
